# Ascorbate and aldarate metabolism - Corynebacterium matruchotii
KEGG pathway cmat00053
Organism: Corynebacterium matruchotii (Prokaryotes > Bacteria > Actinomycetota > Corynebacterium)
Projected from a reference pathway through KEGG orthologs, so not all of it need apply to this organism.
Only part of this genome's gene assignments is listed here.
Class: Metabolism > Carbohydrate metabolism

Reactions:
- UDP-glucose => UDP-glucuronate. UDP-glucose + H2O + 2 NAD+ <=> UDP-glucuronate + 2 NADH + 2 H+ (R00286, EC 1.1.1.22). Catalysed by UDPglucose 6-dehydrogenase: HBA49_08765.
